Organism: Anaerocolumna cellulosilytica. Proteins placed by automatic annotation (unreviewed entries).

Sub-pathway: UDP-alpha-D-glucuronate from UDP-alpha-D-glucose
Step 1 of 1: UDP-glucose 6-dehydrogenase (EC 1.1.1.22). Genes: rkpK (acsn021_41830, A0A6S6R136)
  UDP-alpha-D-glucose + 2 NAD(+) + H2O = UDP-alpha-D-glucuronate + 2 NADH + 3 H(+) [RHEA:23596]

Pathway: UDP-alpha-D-glucuronate biosynthesis (nucleotide-sugar biosynthesis) in Anaerocolumna cellulosilytica.
